Organism: Mycolicibacterium llatzerense. Proteins placed by automatic annotation (unreviewed entries).

Sub-pathway: D-glyceraldehyde 3-phosphate and acetaldehyde from 2-deoxy-alpha-D-ribose 1-phosphate
Step 2 of 2: deoxyribose-phosphate aldolase (EC 4.1.2.4). Genes: deoC (TL10_05720, A0A0D1LP00)
  2-deoxy-D-ribose 5-phosphate = D-glyceraldehyde 3-phosphate + acetaldehyde [RHEA:12821]

Pathway: 2-deoxy-D-ribose 1-phosphate degradation (carbohydrate degradation) in Mycolicibacterium llatzerense.
